Valine biosynthesis

Organism: Trifolium pratense
Source: Plant Reactome R-TPR-1119600; GO: L-valine biosynthetic process (GO:0009099)

Inferred computationally, by protein orthology, from the curated rice pathway; names of forms and residue numbers follow that pathway's proteins.

Part of: Amino acid biosynthesis

Steps in order:

1. acetolactate synthase
Inputs: 2 PYR
Outputs: 2-acetolactate + CO2
Takes place in: cytosol
Catalyst: acetolactate synthase, acetolactate synthase activity (EC 2.2.1.6)
Where:
  PYR = pyruvate
  2-acetolactate = (2S)-2-hydroxy-2-methyl-3-oxobutanoic acid
  acetolactate synthase = any of LOC123917809, Homologues of Indole-3-pyruvic acid decarboxylase (LOC_OS07G49250.1), LOC123924591, Homologues of tartronate-semialdehyde synthase
  Homologues of Indole-3-pyruvic acid decarboxylase (LOC_OS07G49250.1) = any of Tp57577_TGAC_v2_gene34798, Tp57577_TGAC_v2_gene29445, LOC123910579, Tp57577_TGAC_v2_gene14293, Tp57577_TGAC_v2_gene35442, LOC123889109
  Homologues of tartronate-semialdehyde synthase = any of Tp57577_TGAC_v2_gene34798, Tp57577_TGAC_v2_gene29445, LOC123910579, Tp57577_TGAC_v2_gene14293, Tp57577_TGAC_v2_gene35442, LOC123889109
Next: step 2

2. ketol-acid reductoisomerase
Inputs: 2-acetolactate + NADPH + H+
Outputs: 2,3-dihydroxy-isovalerate + NADP+
Takes place in: cytosol
Catalyst: Homologues of ketol-acid reductoisomerase (LOC_OS05G49800.1), ketol-acid reductoisomerase activity (EC 1.1.1.86)
Where:
  2,3-dihydroxy-isovalerate = (R)-2,3-dihydroxy-3-methylbutanoic acid
  Homologues of ketol-acid reductoisomerase (LOC_OS05G49800.1) = any of Tp57577_TGAC_v2_gene11574, Tp57577_TGAC_v2_gene14245
Next: step 3

3. dihydroxy-acid dehydratase
Inputs: 2,3-dihydroxy-isovalerate
Outputs: H2O + KIV
Takes place in: cytosol
Catalyst: Homologues of dihydroxy-acid dehydratase (LOC_OS08G44530.1), dihydroxy-acid dehydratase activity (EC 4.2.1.9)
Where:
  KIV = 3-methyl-2-oxobutanoate
  Homologues of dihydroxy-acid dehydratase (LOC_OS08G44530.1) = any of Tp57577_TGAC_v2_gene30672, Tp57577_TGAC_v2_gene16630
Next: step 4
Leads on, in another pathway, to: 2-isopropylmalate synthase (in Leucine biosynthesis); Branched-chain amino acid aminotransferase (in Pantothenate biosynthesis I)

4. branched-chain amino acid aminotransferase - reverse
Inputs: L-Glu + KIV
Outputs: L-Val + 2OG
Takes place in: cytosol
Where:
  L-Glu = L-glutamate(1-)
  L-Val = L-valine zwitterion
  2OG = 2-oxoglutarate(2-)

Members (12): LOC123889109, LOC123910579, LOC123917809, LOC123924591, Tp57577_TGAC_v2_gene11574, Tp57577_TGAC_v2_gene14245, Tp57577_TGAC_v2_gene14293, Tp57577_TGAC_v2_gene16630, Tp57577_TGAC_v2_gene29445, Tp57577_TGAC_v2_gene30672, Tp57577_TGAC_v2_gene34798, Tp57577_TGAC_v2_gene35442